Two-component system - Burkholderia mallei NCTC 10247
KEGG pathway bmaz02020
Organism: Burkholderia mallei NCTC 10247 (Prokaryotes > Bacteria > Betaproteobacteria > Burkholderia)
Genes are placed on KEGG's reference pathway by orthology. The organism may not use every step.
Class: Environmental Information Processing > Signal transduction

[Interactions and regulation (reference wiring, genes placed by orthology)]
* Orthophosphate is linked to phoR (relation type not given).
* phoR activates phoB/BM44_5071 [phoB] by phosphorylation.
* phoB/BM44_5071 [phoB] induces expression of BM44_987 [ALP]/BM44_988 [ALP].
* Nitrate/Nitrite is linked to BM44_1636 [narX] (relation type not given).
* BM44_1636 [narX] activates BM44_1635 [narL] by phosphorylation.
* BM44_1635 [narL] induces expression of BM44_1640 [narG], narH, narJ and narI.
* Potassium cation is linked to BM44_1594 [envZ]/BM44_1862 [envZ] (relation type not given).
* BM44_1594 [envZ]/BM44_1862 [envZ] activates ompR/BM44_1593 [ompR] by phosphorylation.
* Copper is linked to BM44_4308 [cusS] (relation type not given).
* BM44_4308 [cusS] activates BM44_4309 [cusR] by phosphorylation.
* BM44_4309 [cusR] induces expression of BM44_1012 [cusC], BM44_1009 [cusF], BM44_1011 [cusB] and BM44_1010 [cusA].
* Potassium cation activates BM44_2638 [kdpD].
* BM44_2638 [kdpD] activates kdpE by phosphorylation.
* kdpE induces expression of kdpA, kdpB and kdpC.
* BM44_4548 [tctE]/BM44_624 [tctE] activates BM44_4549 [tctD]/BM44_623 [tctD] by phosphorylation.
* glnD activates glnB.
* glnB activates BM44_1631 [glnL].
* BM44_1631 [glnL] activates ntrC by phosphorylation.
* ntrC induces expression of glnA/BM44_1508 [glnA].
* Nitrogen is linked to BM44_1631 [glnL] and BM44_926 [ntrY] (relation type not given).
* BM44_926 [ntrY] activates BM44_925 [ntrX] by phosphorylation.
* Succinate/(S)-Malate/L-Aspartate is linked to BM44_3587 [dctB]/BM44_3588 [dctB] (relation type not given).
* BM44_3587 [dctB]/BM44_3588 [dctB] activates BM44_3586 [dctD]/BM44_516 [dctD] by phosphorylation.
* BM44_3586 [dctD]/BM44_516 [dctD] induces expression of BM44_519 [dctA]/BM44_672 [dctA].
* rpoN induces expression of BM44_2957 [pilA].
* The complex of BM44_244 [cheA] + tsr group (tsr, BM44_4954 [aer], BM44_823 [aer], BM44_242 [tsr], BM44_4187 [tsr], BM44_996 [tsr], BM44_1478 [mcp], BM44_2153 [mcp], BM44_2318 [mcp], BM44_3520 [mcp], BM44_3535 [mcp], BM44_3869 [mcp], BM44_4529 [mcp], BM44_477 [mcp]) + BM44_2152 [cheW]/BM44_243 [cheW] activates cheY/BM44_245 [cheY] and BM44_239 [cheB] by phosphorylation.
* BM44_239 [cheB] inhibits tsr group by demethylation.
* BM44_241 [cheR] activates tsr group by methylation.
* The complex of BM44_3462 [wspA] + BM44_3461 [wspB]/BM44_3459 [wspD] + BM44_3458 [wspE] activates BM44_3457 [wspF] by phosphorylation.
* BM44_3457 [wspF] inhibits BM44_3462 [wspA] by demethylation.
* BM44_3460 [wspC] activates BM44_3462 [wspA] by methylation.
* BM44_3083 [regB] activates BM44_3084 [regA] by phosphorylation.
* BM44_3084 [regA] induces expression of cyt/ph_c-552, petA, BM44_584 [CYTB], BM44_585 [CYC1], cydA/BM44_3907 [cydA], cydB and BM44_469 [cydX].
* flgM inhibits BM44_228 [fliA].

[Genes]
* phoR (BM44_2451): phosphate regulon sensor kinase PhoR [K07636; EC 2.7.13.3]
* phoB (BM44_2452): phosphate regulon transcriptional regulatory protein PhoB [K07657]
* BM44_5071: hypothetical protein [K07657]
* BM44_987: alkaline phosphatase family protein [K01077; EC 3.1.3.1]
* BM44_988: alkaline phosphatase family protein [K01077; EC 3.1.3.1]
* pstS (BM44_2457): phosphate ABC transporter, phosphate-binding protein PstS [K02040]
* BM44_1594: HAMP domain protein [K07638; EC 2.7.13.3]
* BM44_1862: putative oxidative stress related two component system, sensor kinase [K07638; EC 2.7.13.3]
* BM44_1593: hypothetical protein [K07659]
* ompR (BM44_1863): transcriptional regulatory protein ompR [K07659]
* BM44_1406: peptidase Do family protein [K04771; EC 3.4.21.107]
* BM44_2919: peptidase Do family protein [K04771; EC 3.4.21.107]
* BM44_1720: efflux transporter, RND family, MFP subunit [K07799]
* BM44_1719: MMPL family protein [K07788]
* BM44_4308: heavy metal sensor kinase family protein [K07644; EC 2.7.13.3]
* BM44_4309: response regulator [K07665]
* BM44_1012: outer membrane efflux family protein [K07796]
* BM44_1009: copper binding periplasmic CusF family protein [K07810]
* BM44_1011: efflux transporter, RND family, MFP subunit [K07798]
* BM44_1010: heavy metal efflux pump, CzcA family protein [K07787]
* BM44_250: flagellar transcriptional activator family protein [K02403]
* flhC (BM44_249): flagellar transcriptional regulator FlhC [K02402]
* BM44_258: hypothetical protein [K02406]
* BM44_228: RNA polymerase sigma factor, FliA/WhiG family protein [K02405]
* motA (BM44_248): flagellar motor stator protein MotA [K02556]
* BM44_2638: universal stress family protein [K07646; EC 2.7.13.3]
* kdpE (BM44_2637): KDP operon transcriptional regulatory protein kdpE [K07667]
* kdpA (BM44_2642): K+-transporting ATPase, A subunit [K01546]
* kdpB (BM44_2641): K+-transporting ATPase, B subunit [K01547; EC 7.2.2.6]
* kdpC (BM44_2640): K+-transporting ATPase, C subunit [K01548]
* BM44_4548: HAMP domain protein [K07649; EC 2.7.13.3]
* BM44_624: his Kinase A domain protein [K07649; EC 2.7.13.3]
* BM44_4549: hypothetical protein [K07774]
* BM44_623: hypothetical protein [K07774]
* BM44_481: cytochrome oxidase assembly family protein [K02259; EC 1.17.99.9]
* lsdA (BM44_4010): levansucrase [K00692; EC 2.4.1.10]
* dnaA (BM44_2966): chromosomal replication initiator protein DnaA [K02313]
* BM44_2229: efflux transporter, RND family, MFP subunit [K18094]
* BM44_2228: acrB/AcrD/AcrF family protein [K18095]
* ddpX (BM44_4210): D-alanyl-D-alanine dipeptidase [K08641; EC 3.4.13.22]
* BM44_3264: hpcH/HpaI aldolase/citrate lyase family protein [K01644; EC 4.1.3.34]
* BM44_3800: hpcH/HpaI aldolase/citrate lyase family protein [K01644; EC 4.1.3.34]
* BM44_1636: GAF domain protein [K07673; EC 2.7.13.3]
* BM44_1635: bacterial regulatory s, luxR family protein [K07684]
* BM44_1640: nitrate reductase, alpha subunit [K00370; EC 1.7.5.1, 1.7.99.-]
* narH (BM44_1639): nitrate reductase, beta subunit [K00371; EC 1.7.5.1, 1.7.99.-]
* narI (BM44_1637): respiratory nitrate reductase, gamma subunit [K00374; EC 1.7.5.1, 1.7.99.-]
* narJ (BM44_1638): nitrate reductase molybdenum cofactor assembly chaperone [K00373]
* BM44_4504: response regulator [K07675; EC 2.7.13.3]
* BM44_2370: bacterial regulatory s, luxR family protein [K07687]
* BM44_3123: bacterial regulatory s, luxR family protein [K07689]
* BM44_1462: fatty acid desaturase family protein [K10255; EC 1.14.19.23, 1.14.19.45]
* BM44_1568: spore Coat Protein U domain protein [K27078]
* BM44_1569: spore Coat Protein U domain protein [K27078]
* BM44_2372: spore Coat Protein U domain protein [K27078]
* BM44_2375: fimbrial family protein [K27078]
* BM44_2376: spore Coat Protein U domain protein [K27078]
* BM44_2377: spore Coat Protein U domain protein [K27078]
* BM44_1567: hypothetical protein [K07346]
* BM44_2227: hypothetical protein [K07346]
* BM44_2374: hypothetical protein [K07346]
* BM44_1566: outer membrane usher family protein [K07347]
* BM44_2373: outer membrane usher family protein [K07347]
* BM44_2039: flp/Fap pilin component family protein [K02651]
* BM44_2246: flp/Fap pilin component family protein [K02651]
* cpaB (BM44_2042): Flp pilus assembly protein CpaB [K02279]
* cpaB (BM44_2244): Flp pilus assembly protein CpaB [K02279]
* BM44_2043: bacterial type II and III secretion system family protein [K02280]
* BM44_2243: bacterial type II and III secretion system family protein [K02280]
* BM44_2044: response regulator [K02282]
* BM44_2241: cobQ/CobB/MinD/ParA nucleotide binding domain protein [K02282]
* BM44_2045: type II/IV secretion system family protein [K02283; EC 7.4.2.8]
* BM44_2240: ABC transporter family protein [K02283; EC 7.4.2.8]
* BM44_2046: type II secretion system (T2SS), F family protein [K12510]
* BM44_2239: type II secretion system (T2SS), F family protein [K12510]
* BM44_2047: type II secretion system (T2SS), F family protein [K12511]
* BM44_2238: type II secretion system (T2SS), F family protein [K12511]
* BM44_2048: tetratricopeptide repeat family protein [K27079]
* BM44_2050: tad-like Flp pilus-assembly family protein [K27080]
* BM44_3374: tad-like Flp pilus-assembly family protein [K27080]
* glnD (BM44_1796): protein-P-II uridylyltransferase [K00990; EC 2.7.7.59]
* glnB (BM44_1584): nitrogen regulatory protein P-II [K04751]
* BM44_1631: sensory box protein [K07708; EC 2.7.13.3]
* ntrC (BM44_1632): nitrogen regulation protein NR [K07712]
* BM44_1508: glutamine synthetase, catalytic domain protein [K01915; EC 6.3.1.2]
* glnA (BM44_1630): glutamine synthetase, type I [K01915; EC 6.3.1.2]
* BM44_926: HAMP domain protein [K13598; EC 2.7.13.3]
* BM44_925: bacterial regulatory , Fis family protein [K13599]
* BM44_2012: acetyl-CoA C-acetyltransferase family protein [K00626; EC 2.3.1.9]
* BM44_2017: acetyl-CoA C-acetyltransferase family protein [K00626; EC 2.3.1.9]
* BM44_601: acetyl-CoA C-acetyltransferase family protein [K00626; EC 2.3.1.9]
* BM44_977: acetyl-CoA C-acetyltransferase family protein [K00626; EC 2.3.1.9]
* BM44_3587: his Kinase A domain protein [K10125; EC 2.7.13.3]
* BM44_3588: putative c4-dicarboxylate transport sensor kinase [K10125; EC 2.7.13.3]
* BM44_3586: bacterial regulatory , Fis family protein [K10126]
* BM44_516: AAA domain family protein [K10126]
* BM44_519: dicarboxylate symporter family protein [K11103]
* BM44_672: dicarboxylate symporter family protein [K11103]
* rpoN (BM44_404): RNA polymerase sigma-54 factor [K03092]
* BM44_2957: hypothetical protein [K02650]
* BM44_241: cheR methyltransferase, all-alpha domain protein [K00575; EC 2.1.1.80]
* BM44_1478: methyl-accepting chemotaxis (MCP) signaling domain protein [K03406]
* BM44_2153: methyl-accepting chemotaxis (MCP) signaling domain protein [K03406]
* BM44_2318: hypothetical protein [K03406]
* BM44_3520: methyl-accepting chemotaxis (MCP) signaling domain protein [K03406]
* BM44_3535: methyl-accepting chemotaxis (MCP) signaling domain protein [K03406]
* BM44_3869: methyl-accepting chemotaxis (MCP) signaling domain protein [K03406]
* BM44_4529: methyl-accepting chemotaxis (MCP) signaling domain protein [K03406]
* BM44_477: methyl-accepting chemotaxis (MCP) signaling domain protein [K03406]
* BM44_242: hypothetical protein [K05874]
* tsr (BM44_3881): methyl-accepting chemotaxis protein I [K05874]
* BM44_4187: hypothetical protein [K05874]
* BM44_996: hypothetical protein [K05874]
* BM44_4954: sensory box protein [K03776]
* BM44_823: sensory box protein [K03776]
* BM44_2152: cheW-like domain protein [K03408]
* BM44_243: cheW-like domain protein [K03408]
* BM44_244: cheW-like domain protein [K03407; EC 2.7.13.3]
* cheY (BM44_238): chemotaxis protein CheY [K03413]
* BM44_245: response regulator [K03413]
* BM44_239: cheB methylesterase family protein [K03412; EC 3.1.1.61, 3.5.1.44]
* BM44_3460: tetratricopeptide repeat family protein [K13486]
* BM44_3462: hypothetical protein [K13487]
* BM44_3461: cheW-like domain protein [K13488]
* BM44_3459: cheW-like domain protein [K13489]
* BM44_3458: cheW-like domain protein [K13490]
* BM44_3457: cheB methylesterase family protein [K13491; EC 3.1.1.61]
* BM44_698: ABC transporter family protein [K10004; EC 7.4.2.1]
* BM44_697: amino ABC transporter, permease , 3-TM region, His/Glu/Gln/Arg/opine family domain protein [K10002]
* BM44_696: amino ABC transporter, permease , 3-TM region, His/Glu/Gln/Arg/opine family domain protein [K10003]
* gltI (BM44_695): glutamate/aspartate periplasmic-binding protein [K10001]
* BM44_1096: cyclic nucleotide-binding domain protein [K10914]
* glsA (BM44_4624): glutaminase A [K01425; EC 3.5.1.2]
* BM44_3083: his Kinase A domain protein [K15011; EC 2.7.13.3]
* BM44_3084: bacterial regulatory , Fis family protein [K15012]
* petA (BM44_583): ubiquinol-cytochrome c reductase, iron-sulfur subunit [K00411; EC 7.1.1.8]
* BM44_584: hypothetical protein [K00412]
* BM44_585: cytochrome C1 family protein [K00413]
* cyt (BM44_1526): cytochrome c-552 [K08738]
* ph_c-552 (BM44_188): cytochrome c [K08738]
* BM44_3907: bacterial Cytochrome Ubiquinol Oxidase family protein [K00425; EC 7.1.1.7]
* cydA (BM44_472): cytochrome d ubiquinol oxidase subunit 1 [K00425; EC 7.1.1.7]
* cydB (BM44_3906): cytochrome d ubiquinol oxidase, subunit II [K00426; EC 7.1.1.7]
* cydB (BM44_471): cytochrome d ubiquinol oxidase, subunit II [K00426; EC 7.1.1.7]
* BM44_469: cyd operon protein YbgT [K00424; EC 7.1.1.7]
* BM44_208: outer membrane efflux family protein [K12340]
* BM44_4420: outer membrane efflux family protein [K12340]
* BM44_1055: polysaccharide biosynthesis/export family protein [K01991]
* BM44_788: polysaccharide biosynthesis/export family protein [K01991]
* BM44_1660: low molecular weight phosphotyrosine phosphatase family protein [K25307; EC 3.1.3.48]
* BM44_3576: cobQ/CobB/MinD/ParA nucleotide binding domain protein [K16692; EC 2.7.10.3]
* BM44_4139: autoinducer synthetase family protein [K13061; EC 2.3.1.184]
* BM44_4141: sigma-70, region 4 family protein [K19666]
* BM44_4293: RNA polymerase sigma factor, sigma-70 family protein [K23514]
* BM44_4294: fecR family protein [K07165]
* flgM (BM44_20): flagellar biosynthesis anti-sigma factor FlgM [K02398]
* BM44_1906: acetyl-CoA C-acetyltransferase family protein [K00626; EC 2.3.1.9]
* BM44_3700: bacterial regulatory s, luxR family protein
